Endocytosis - Drosophila arizonae
KEGG pathway daz04144
Organism: Drosophila arizonae (Eukaryotes > Animals > Insects > Diptera)
Projected from a reference pathway through KEGG orthologs, so not all of it need apply to this organism.
Class: Cellular Processes > Transport and catabolism

Interactions and regulation (reference wiring, genes placed by orthology)
* Key: -> activation, -| inhibition, => induced expression, =| repressed expression, --- binding, -+- dissociation, ..> indirect effect, -/- lost interaction, ... state change.
* babo phosphorylates Smox
* the complex of EndoA/EndoB + Cbl --- Egfr/btl/InR
* the complex of lqf + Eps-15 --- Egfr/btl/InR
* Cbl group (Cbl, Nedd4, Traf6, elgi, Smurf, Su(dx)) ubiquitinates Egfr/btl/InR
* Vps45 --- Rbsn-5
* Rbsn-5 --- Past1
* Past1 --- Rip11
* Rip11 --- Rab11
* Vps60 --- Vps4
* Vps4 --- Vta1
* Chmp1 --- the complex of Vps4 + Vta1; Vps2/CHMP2B
* Hrs --- Stam
* Mvb12 --- ALiX
* shrb --- ALiX

Genes
* Arf6 (108617285): ADP-ribosylation factor 3 [K07941]
* PIP5K59B (108615588): phosphatidylinositol 4-phosphate 5-kinase type-1 alpha isoform X1 [K00889; EC 2.7.1.68]
* sktl (108617233): LOW QUALITY PROTEIN: phosphatidylinositol 4-phosphate 5-kinase type-1 alpha [K00889; EC 2.7.1.68]
* Pld (108615652): phospholipase D2 isoform X1 [K01115; EC 3.1.4.4]
* shi (108618434): dynamin [K01528; EC 3.6.5.5]
* Clc (108613133): clathrin light chain [K04645]
* Chc (108620999): clathrin heavy chain [K04646]
* AP-2alpha (108610501): AP-2 complex subunit alpha [K11824]
* AP-2mu (108611398): AP-2 complex subunit mu [K11826]
* AP-2sigma (108615759): AP-2 complex subunit sigma [K11827]
* babo (108616748): TGF-beta receptor type-1 isoform X1 [K04674; EC 2.7.11.30]
* Sara (108615523): zinc finger FYVE domain-containing protein 9 isoform X1 [K04679]
* Smox (108617946): mothers against decapentaplegic homolog 3 [K23605]
* Egfr (108615522): epidermal growth factor receptor isoform X1 [K04361; EC 2.7.10.1]
* btl (108612213): fibroblast growth factor receptor homolog 2 [K05093; EC 2.7.10.1]
* InR (108621684): insulin-like receptor [K05087; EC 2.7.10.1]
* Cbl (108612806): E3 ubiquitin-protein ligase CBL-B-B isoform X1 [K04707; EC 2.3.2.27]
* EndoA (108621020): endophilin-A [K11247]
* EndoB (108616430): endophilin-B1 isoform X1 [K11248]
* Amph (108615628): amphiphysin isoform X1 [K12562]
* lqf (108613952): epsin-1 isoform X1 [K12471]
* Eps-15 (108615992): epidermal growth factor receptor substrate 15-like 1 isoform X1 [K12472]
* spartin (108621870): protein spartin isoform X1 [K19366]
* Nedd4 (108612962): E3 ubiquitin-protein ligase Nedd-4 isoform X1 [K10591; EC 2.3.2.26]
* Traf6 (108617878): TNF receptor-associated factor 6 [K03175; EC 2.3.2.27]
* elgi (108612557): E3 ubiquitin-protein ligase NRDP1 isoform X1 [K11981; EC 2.3.2.27]
* Smurf (108616218): E3 ubiquitin-protein ligase Smurf1 [K04678; EC 2.3.2.26]
* Su(dx) (108611157): E3 ubiquitin-protein ligase Su(dx) [K05633; EC 2.3.2.26]
* Dab (108612978): protein disabled [K12475]
* Gprk1 (108616079): G protein-coupled receptor kinase 1 [K00910; EC 2.7.11.15]
* Gprk2 (108608671): G protein-coupled receptor kinase 2 [K08291; EC 2.7.11.16]
* krz (108620464): beta-arrestin-1 [K04439]
* WASp (108616576): neural Wiskott-Aldrich syndrome protein [K23612]
* Arp2 (108618285): actin-related protein 2 isoform X1 [K17260]
* Arp3 (108613983): actin-related protein 3 [K18584]
* Arpc1 (108611720): actin-related protein 2/3 complex subunit 1A [K05757]
* Arpc2 (108611726): actin-related protein 2/3 complex subunit 2 [K05758]
* Arpc3A (108613437): actin-related protein 2/3 complex subunit 3 [K05756]
* Arpc3B (108618405): actin-related protein 2/3 complex subunit 3 [K05756]
* Arpc4 (108616127): actin-related protein 2/3 complex subunit 4 [K05755]
* Arpc5 (108611479): actin-related protein 2/3 complex subunit 5 [K05754]
* Hsc70-4 (108608704): heat shock 70 kDa protein cognate 4 [K03283]
* 108612285: heat shock protein 68 [K03283]
* Hsc70-1 (108612602): heat shock 70 kDa protein cognate 1 [K03283]
* Hsc70-2 (108616831): heat shock 70 kDa protein cognate 2 [K03283]
* SWIP (108619215): WASH complex subunit 7 homolog [K18465]
* Strump (108614119): WASH complex subunit strumpellin homolog [K18464]
* FAM21 (108615905): WASH complex subunit FAM21 homolog [K18462]
* CCDC53 (108612001): WASH complex subunit CCDC53 homolog isoform X1 [K18463]
* cpa (108616818): F-actin-capping protein subunit alpha [K10364]
* cpb (108611278): F-actin-capping protein subunit beta [K10365]
* Vps29 (108610080): vacuolar protein sorting-associated protein 29 [K18467]
* Vps26 (108619693): vacuolar protein sorting-associated protein 26 [K18466]
* Vps35 (108615457): vacuolar protein sorting-associated protein 35 isoform X1 [K18468]
* Snx3 (108619052): sorting nexin-12 [K17918]
* Usp8 (108620960): ubiquitin carboxyl-terminal hydrolase 8 isoform X1 [K11839; EC 3.4.19.12]
* 108621356: STAM-binding protein-like A [K11866; EC 3.4.19.12]
* Rab7 (108612919): ras-related protein Rab-7a [K07897; EC 3.6.5.2]
* Hrs (108610604): hepatocyte growth factor-regulated tyrosine kinase substrate [K12182]
* Stam (108610741): signal transducing adapter molecule 1 [K04705]
* TSG101 (108613196): tumor susceptibility gene 101 protein isoform X1 [K12183]
* Mvb12 (108619581): multivesicular body subunit 12A [K12186]
* Vps28 (108615317): vacuolar protein sorting-associated protein 28 homolog [K12184]
* Vps37B (108608958): vacuolar protein sorting-associated protein 37B [K12185]
* Vsp37A (108618400): vacuolar protein sorting-associated protein 37A [K12185]
* lsn (108621429): vacuolar-sorting protein SNF8 [K12188]
* Vps36 (108613691): vacuolar protein-sorting-associated protein 36 [K12190]
* Vps25 (108616628): vacuolar protein-sorting-associated protein 25 [K12189]
* Vps20 (108616565): charged multivesicular body protein 6-A [K12195]
* shrb (108617106): charged multivesicular body protein 4b [K12194]
* Vps24 (108618531): charged multivesicular body protein 3 [K12193]
* Vps2 (108621449): charged multivesicular body protein 2a [K12191]
* CHMP2B (108613239): charged multivesicular body protein 2b-B [K12192]
* Vps4 (108619479): vacuolar protein sorting-associated protein 4B [K12196]
* Vta1 (108614041): vacuolar protein sorting-associated protein VTA1 homolog [K12199]
* Chmp1 (108617800): charged multivesicular body protein 1b [K12197]
* Vps60 (108612972): charged multivesicular body protein 5 [K12198]
* Ist1 (108614168): IST1 homolog isoform X1 [K19476]
* ALiX (108620761): programmed cell death 6-interacting protein [K12200]
* Lerp (108621056): cation-independent mannose-6-phosphate receptor isoform X1 [K06564]
* Snx1 (108610463): sorting nexin-2 isoform X1 [K17917]
* Snx6 (108610149): sorting nexin-32 isoform X1 [K17920]
* Src64B (108613961): tyrosine-protein kinase Src64B isoform X1 [K05704; EC 2.7.10.2]
* Rho1 (108615418): ras-like GTP-binding protein Rho1 [K04513]
* 108616676: ras-like GTP-binding protein Rho1 [K04513]
* 108610655: ras-related protein Rab-5B [K07888]
* Rbpn-5 (108617162): rab GTPase-binding effector protein 1 isoform X1 [K12480]
* Rbsn-5 (108610147): rabenosyn-5 [K12481]
* 108617747: RUN and FYVE domain-containing protein 2 isoform X1 [K12482]
* Past1 (108621399): EH domain-containing protein 3 [K12483]
* Vps45 (108613284): vacuolar protein sorting-associated protein 45 [K12479]
* Rab10 (108618856): ras-related protein Rab-10 [K07903]
* Rab8 (108613026): ras-related protein Rab-8A [K07901]
* Rab35 (108618401): ras-related protein Rab-35 [K07876]
* Rab11 (108615944): ras-related protein Rab-11A [K07904]
* Rip11 (108619795): rab11 family-interacting protein 1 isoform X1 [K12484]
* Khc (108616763): kinesin heavy chain [K10396; EC 5.6.1.3]
* nuf (108614184): rab11 family-interacting protein 4B isoform X1 [K12485]
* baz (108619449): partitioning defective 3 homolog isoform X1 [K04237]
* par-6 (108618713): partitioning defective protein 6 [K06093]
* aPKC (108615145): atypical protein kinase C isoform X1 [K06069; EC 2.7.11.13]
* Cdc42 (108619514): cdc42 homolog [K04393]
* 108615335: stromal membrane-associated protein 1 [K12486]
* Git (108615270): ARF GTPase-activating protein GIT2 [K12487]
* Asap (108615728): arf-GAP with SH3 domain, ANK repeat and PH domain-containing protein 2 isoform X1 [K12488]
* CenB1A (108621146): arf-GAP with coiled-coil, ANK repeat and PH domain-containing protein 2 isoform X1 [K12489]
* CenG1A (108609917): centaurin-gamma-1A isoform X1 [K12491]
* ArfGAP1 (108613745): ADP-ribosylation factor GTPase-activating protein 1 isoform X1 [K12492]
* ArfGAP3 (108614489): ADP-ribosylation factor GTPase-activating protein 2 isoform X1 [K12493]
* Efa6 (108616529): putative uncharacterized protein DDB_G0293878 isoform X1 [K12494]
* siz (108613394): IQ motif and SEC7 domain-containing protein 1 isoform X1 [K12495]
* step (108610180): uncharacterized protein DDB_G0280205 isoform X1 [K18441]
* Sec71 (108611503): brefeldin A-inhibited guanine nucleotide-exchange protein 1 [K18442]
* garz (108617195): Golgi-specific brefeldin A-resistance guanine nucleotide exchange factor 1 isoform X1 [K18443]
* Arf1 (108612567): ADP-ribosylation factor 1 [K07937]
* Arf4 (108617937): ADP-ribosylation factor 2 [K07939]
